IMP biosynthesis via de novo pathway in Streptomyces roseirectus

Class: Purine metabolism. Proteins placed by automatic annotation (unreviewed entries).

Sub-pathway: IMP from 5-formamido-1-(5-phospho-D-ribosyl)imidazole-4-carboxamide
Step 1 of 1: IMP cyclohydrolase (EC 3.5.4.10); phosphoribosylaminoimidazolecarboxamide formyltransferase (EC 2.1.2.3). Genes: purH (IAG44_15345, A0A7H0ID04)
  IMP + H2O = 5-formamido-1-(5-phospho-D-ribosyl)imidazole-4-carboxamide [RHEA:18445]
  (6R)-10-formyltetrahydrofolate + 5-amino-1-(5-phospho-beta-D-ribosyl)imidazole-4-carboxamide = 5-formamido-1-(5-phospho-D-ribosyl)imidazole-4-carboxamide + (6S)-5,6,7,8-tetrahydrofolate [RHEA:22192]

Sub-pathway: N(1)-(5-phospho-D-ribosyl)glycinamide from 5-phospho-alpha-D-ribose 1-diphosphate
Step 1 of 2: amidophosphoribosyltransferase (EC 2.4.2.14). Genes: purF (IAG44_21750, A0A7H0IG70)
  5-phospho-beta-D-ribosylamine + L-glutamate + diphosphate = 5-phospho-alpha-D-ribose 1-diphosphate + L-glutamine + H2O [RHEA:14905]
Step 2 of 2: phosphoribosylamine--glycine ligase (EC 6.3.4.13). Genes: purD (IAG44_21655, A0A7H0IG57)
  5-phospho-beta-D-ribosylamine + glycine + ATP = N(1)-(5-phospho-beta-D-ribosyl)glycinamide + ADP + phosphate + H(+) [RHEA:17453]

Sub-pathway: N(2)-formyl-N(1)-(5-phospho-D-ribosyl)glycinamide from N(1)-(5-phospho-D-ribosyl)glycinamide (10-formyl THF route)
Step 1 of 1: phosphoribosylglycinamide formyltransferase 1 (EC 2.1.2.2). Genes: purN (IAG44_15350, A0A7H0ID05)
  N(1)-(5-phospho-beta-D-ribosyl)glycinamide + (6R)-10-formyltetrahydrofolate = N(2)-formyl-N(1)-(5-phospho-beta-D-ribosyl)glycinamide + (6S)-5,6,7,8-tetrahydrofolate + H(+) [RHEA:15053]

Sub-pathway: 5-amino-1-(5-phospho-D-ribosyl)imidazole from N(2)-formyl-N(1)-(5-phospho-D-ribosyl)glycinamide
Step 1 of 2: phosphoribosylformylglycinamidine synthase (EC 6.3.5.3). Genes: purS (IAG44_21715, A0A7H0IG63), purL (IAG44_21725, A0A7H0IG65)
  N(2)-formyl-N(1)-(5-phospho-beta-D-ribosyl)glycinamide + L-glutamine + ATP + H2O = 2-formamido-N(1)-(5-O-phospho-beta-D-ribosyl)acetamidine + L-glutamate + ADP + phosphate + H(+) [RHEA:17129]
Step 1 of 2: phosphoribosylformylglycinamidine synthase (EC 6.3.5.3); glutaminase (EC 3.5.1.2). Genes: purQ (IAG44_21720, A0A7H0IG64)
  N(2)-formyl-N(1)-(5-phospho-beta-D-ribosyl)glycinamide + L-glutamine + ATP + H2O = 2-formamido-N(1)-(5-O-phospho-beta-D-ribosyl)acetamidine + L-glutamate + ADP + phosphate + H(+) [RHEA:17129]
  L-glutamine + H2O = L-glutamate + NH4(+) [RHEA:15889]
Step 2 of 2: phosphoribosylformylglycinamidine cyclo-ligase (EC 6.3.3.1). Genes: purM (IAG44_21755, A0A7H0IG71)
  2-formamido-N(1)-(5-O-phospho-beta-D-ribosyl)acetamidine + ATP = 5-amino-1-(5-phospho-beta-D-ribosyl)imidazole + ADP + phosphate + H(+) [RHEA:23032]

Sub-pathway: 5-amino-1-(5-phospho-D-ribosyl)imidazole-4-carboxylate from 5-amino-1-(5-phospho-D-ribosyl)imidazole (N5-CAIR route)
Step 1 of 2: 5-(carboxyamino)imidazole ribonucleotide synthase (EC 6.3.4.18). Genes: purK (IAG44_24755, A0A7H0IHP6)
  5-amino-1-(5-phospho-beta-D-ribosyl)imidazole + hydrogencarbonate + ATP = 5-carboxyamino-1-(5-phospho-D-ribosyl)imidazole + ADP + phosphate + 2 H(+) [RHEA:19317]
Step 2 of 2: 5-(carboxyamino)imidazole ribonucleotide mutase (EC 5.4.99.18). Genes: purE (IAG44_24760, A0A7H0IHP7)
  5-carboxyamino-1-(5-phospho-D-ribosyl)imidazole + H(+) = 5-amino-1-(5-phospho-D-ribosyl)imidazole-4-carboxylate [RHEA:13193]

Sub-pathway: 5-amino-1-(5-phospho-D-ribosyl)imidazole-4-carboxamide from 5-amino-1-(5-phospho-D-ribosyl)imidazole-4-carboxylate
Step 1 of 2: phosphoribosylaminoimidazolesuccinocarboxamide synthase (EC 6.3.2.6). Genes: purC (IAG44_21670, A0A7H0IG59)
  5-amino-1-(5-phospho-D-ribosyl)imidazole-4-carboxylate + L-aspartate + ATP = (2S)-2-[5-amino-1-(5-phospho-beta-D-ribosyl)imidazole-4-carboxamido]succinate + ADP + phosphate + 2 H(+) [RHEA:22628]
Step 2 of 2: adenylosuccinate lyase (EC 4.3.2.2). Genes: IAG44_34160 (A0A7H0IMJ1)
  (2S)-2-[5-amino-1-(5-phospho-beta-D-ribosyl)imidazole-4-carboxamido]succinate = 5-amino-1-(5-phospho-beta-D-ribosyl)imidazole-4-carboxamide + fumarate [RHEA:23920]
  N(6)-(1,2-dicarboxyethyl)-AMP = fumarate + AMP [RHEA:16853]

Sub-pathway: formate from 10-formyl-5,6,7,8-tetrahydrofolate
Step 1 of 1: formyltetrahydrofolate deformylase (EC 3.5.1.10). Genes: purU (IAG44_23230, A0A7H0IGX4), purU (IAG44_37880, A0A7H0IPE1)
  (6R)-10-formyltetrahydrofolate + H2O = (6S)-5,6,7,8-tetrahydrofolate + formate + H(+) [RHEA:19833]
